Organism: Hemiprocne comata. Proteins placed by automatic annotation (unreviewed entries).

Other members. Genes: Elp4 (HEMCOM_R00598, A0A7K9CTV9), Elp2 (HEMCOM_R01179, A0A7K9D1V1), Elp1 (HEMCOM_R05665, A0A7K9DDX9), Urm1 (HEMCOM_R11923, A0A7K9DIG7), Elp6 (HEMCOM_R05651, A0A7K9DKZ8)

Pathway: 5-methoxycarbonylmethyl-2-thiouridine-tRNA biosynthesis (trna modification) in Hemiprocne comata.
